Guanine degradation in Rugamonas brunnea

Class: Purine metabolism. Proteins placed by automatic annotation (unreviewed entries).

Sub-pathway: xanthine from guanine
Step 1 of 1: guanine deaminase (EC 3.5.4.3). Genes: guaD (H3H37_05040, A0A7W2EPS9), guaD (H3H37_14900, A0A7W2ETM8)
  guanine + H2O + H(+) = xanthine + NH4(+) [RHEA:14665]
